DUMP biosynthesis in Tupaia belangeri chinensis

Class: Pyrimidine metabolism. Proteins placed by automatic annotation (unreviewed entries).

Other members. Genes: TREES_T100019428 (L9KN35)
